Metabolism of xenobiotics by cytochrome P450 in unclassified Anaeroplasmataceae (metagenomic species pangenome msp_1890)
Subsystem of Gut microbiome atlas model msp_1890, a genome-scale metabolic model of unclassified Anaeroplasmataceae (metagenomic species pangenome msp_1890). It holds 19 reactions.
The model file names no subsystems; reactions are grouped by the subsystem or pathway that their identifiers have in BiGG, VMH, KEGG or MetaCyc, so a group may be only a fragment of its pathway.

1. 1,2-Dihydronaphthalene-1,2-diol dehydrogenase, EC 1.3.1.20
   NADP + 1,2-Dihydronaphthalene-1,2-diol -> NADPH + H+ + 1,2-Naphthalenediol  (cytosol)

2. 2,2-Dichloroacetaldehyde:glutathione R-transferase, EC 2.5.1.18
   S-(2,2-Dichloro-1-hydroxy)ethyl glutathione -> GSH + 2,2-Dichloroacetaldehyde  (cytosol)

3. RX:glutathione R-transferase, EC 2.5.1.18
   GSH + (1R,2S)-Naphthalene epoxide -> (1R)-Hydroxy-(2R)-glutathionyl-1,2-dihydronaphthalene  (cytosol)

4. RX:glutathione R-transferase, EC 2.5.1.18
   GSH + (1S,2R)-Naphthalene epoxide -> (1R)-Glutathionyl-(2R)-hydroxy-1,2-dihydronaphthalene  (cytosol)

5. RX:glutathione R-transferase, EC 2.5.1.18
   GSH + (1S,2R)-Naphthalene epoxide -> (1S)-Hydroxy-(2S)-glutathionyl-1,2-dihydronaphthalene  (cytosol)

6. 1-Nitronaphthalene-7,8-oxide:glutathione R-transferase, EC 2.5.1.18
   GSH + 1-Nitronaphthalene-7,8-oxide -> 1-Nitro-7-hydroxy-8-glutathionyl-7,8-dihydronaphthalene  (cytosol)

7. 1-Nitronaphthalene-7,8-oxide:glutathione R-transferase, EC 2.5.1.18
   GSH + 1-Nitronaphthalene-7,8-oxide -> 1-Nitro-7-glutathionyl-8-hydroxy-7,8-dihydronaphthalene  (cytosol)

8. 1-Nitronaphthalene-5,6-oxide:glutathione R-transferase, EC 2.5.1.18
   GSH + 1-Nitronaphthalene-5,6-oxide -> 1-Nitro-5-hydroxy-6-glutathionyl-5,6-dihydronaphthalene  (cytosol)

9. 1-Nitronaphthalene-5,6-oxide:glutathione R-transferase, EC 2.5.1.18
   GSH + 1-Nitronaphthalene-5,6-oxide -> 1-Nitro-5-glutathionyl-6-hydroxy-5,6-dihydronaphthalene  (cytosol)

10. Bromobenzene-3,4-oxide:glutathione R-transferase, EC 2.5.1.18
   GSH + Bromobenzene-3,4-oxide <-> 3,4-Dihydro-3-hydroxy-4-S-glutathionyl bromobenzene  (cytosol)

11. Bromobenzene-2,3-oxide:glutathione R-transferase, EC 2.5.1.18
   GSH + Bromobenzene-2,3-oxide <-> 2,3-Dihydro-2-S-glutathionyl-3-hydroxy bromobenzene  (cytosol)

12. Benzo[a]pyrene-4,5-oxide:glutathione R-transferase, EC 2.5.1.18
   GSH + Benzo[a]pyrene-4,5-oxide -> 4,5-Dihydro-4-hydroxy-5-S-glutathionyl-benzo[a]pyrene  (cytosol)

13. Benzo[a]pyrene-7,8-diol:glutathione R-transferase, EC 2.5.1.18
   GSH + Benzo[a]pyrene-7,8-diol <-> H2O + 7,8-Dihydro-7-hydroxy-8-S-glutathionyl-benzo[a]pyrene  (cytosol)

14. 1,1-Dichloroethylene epoxide:glutathione R-transferase, EC 2.5.1.18
   GSH + 2,2-Dichlorooxirane <-> H+ + Cl- + 2-(S-Glutathionyl)acetyl chloride  (cytosol)

15. Chloroacetyl chloride:glutathione R-transferase, EC 2.5.1.18
   GSH + Chloroacetyl chloride <-> H+ + Cl- + S-(2-Chloroacetyl)glutathione  (cytosol)

16. Trichloroethene:glutathione R-transferase, EC 2.5.1.18
   GSH + TCE <-> H+ + Cl- + DCVG  (cytosol)

17. 2-(S-Glutathionyl)acetyl chloride:glutathione R-transferase, EC 2.5.1.18
   GSH + 2-(S-Glutathionyl)acetyl chloride <-> H+ + Cl- + 2-(S-Glutathionyl)acetyl glutathione  (cytosol)

18. 1,2-Dibromoethane:glutathione R-transferase, EC 2.5.1.18
   GSH + 1,2-Dibromoethane <-> H+ + 2 HBr + Glutathione episulfonium ion  (cytosol)

19. 2-Bromoacetaldehyde:glutathione R-transferase, EC 2.5.1.18
   GSH + 2-Bromoacetaldehyde <-> H+ + HBr + S-(Formylmethyl)glutathione  (cytosol)